A KEGG organism pathway
Organism: Delftia lacustris (Prokaryotes > Bacteria > Betaproteobacteria > Delftia)
The steps and any description are KEGG's general ones. This genome's genes are matched to them by orthology.

## Reactions
  (2E)-3-[(3aS,4S,5R,7aS)-5-Hydroxy-7a-methyl-1-oxooctahydro-1H-inden-4-yl]prop-2-enoyl-CoA => 3-[(3aS,4S,5R,7aS)-5-Hydroxy-7a-methyl-1-oxooctahydro-1H-inden-4-yl]-3-hydroxypropanoyl-CoA. (2E)-3-[(3aS,4S,5R,7aS)-5-Hydroxy-7a-methyl-1-oxooctahydro-1H-inden-4-yl]prop-2-enoyl-CoA + H2O <=> 3-[(3aS,4S,5R,7aS)-5-Hydroxy-7a-methyl-1-oxooctahydro-1H-inden-4-yl]-3-hydroxypropanoyl-CoA (R13477, EC 4.2.1.-). Catalysed by enoyl-CoA hydratase: I6G47_15925.
  3-[(3aS,4S,5R,7aS)-5-Hydroxy-7a-methyl-1-oxooctahydro-1H-inden-4-yl]-3-oxopropanoyl-CoA => Acetyl-CoA + (3aS,4S,5R,7aS)-5-Hydroxy-7a-methyl-1-oxooctahydro-1H-indene-4-carboxyl-CoA. 3-[(3aS,4S,5R,7aS)-5-Hydroxy-7a-methyl-1-oxooctahydro-1H-inden-4-yl]-3-oxopropanoyl-CoA + CoA <=> (3aS,4S,5R,7aS)-5-Hydroxy-7a-methyl-1-oxooctahydro-1H-indene-4-carboxyl-CoA + Acetyl-CoA (R13479, EC 2.3.1.16). Catalysed by acetyl-CoA acyltransferase: I6G47_00065, I6G47_07055, I6G47_13260, I6G47_17580, I6G47_17840, I6G47_21190.
  9-Carboxy-6-methyl-3,7-dioxononanoyl-CoA => Acetyl-CoA + 7-Carboxy-4-methyl-5-oxoheptanoyl-CoA. 9-Carboxy-6-methyl-3,7-dioxononanoyl-CoA + CoA <=> 7-Carboxy-4-methyl-5-oxoheptanoyl-CoA + Acetyl-CoA (R13483, EC 2.3.1.16). Catalysed by acetyl-CoA acyltransferase: I6G47_00065, I6G47_07055, I6G47_13260, I6G47_17580, I6G47_17840, I6G47_21190.
  (25R)-3-Oxocholest-4-en-26-oyl-CoA <=> (25S)-3-Oxocholest-4-en-26-oyl-CoA (R13462, EC 5.1.99.4). Catalysed by alpha-methylacyl-CoA racemase: I6G47_00025, I6G47_13250, I6G47_21205, I6G47_32070, I6G47_32215.
  3,24-Dioxocholest-4-en-26-oyl-CoA => Propanoyl-CoA + 3-Oxochol-4-en-24-oyl-CoA. 3,24-Dioxocholest-4-en-26-oyl-CoA + CoA <=> 3-Oxochol-4-en-24-oyl-CoA + Propanoyl-CoA (R13467, EC 2.3.1.16). Catalysed by acetyl-CoA acyltransferase: I6G47_00065, I6G47_07055, I6G47_13260, I6G47_17580, I6G47_17840, I6G47_21190.
  3,22-Dioxochol-4-en-24-oyl-CoA => Acetyl-CoA + 3-Oxopregnene-20-carboxyl-CoA. 3,22-Dioxochol-4-en-24-oyl-CoA + CoA <=> 3-Oxopregnene-20-carboxyl-CoA + Acetyl-CoA (R13471, EC 2.3.1.16). Catalysed by acetyl-CoA acyltransferase: I6G47_00065, I6G47_07055, I6G47_13260, I6G47_17580, I6G47_17840, I6G47_21190.

Name of this pathway: Steroid degradation - Delftia lacustris
KEGG pathway dla00984
Class: Metabolism > Xenobiotics biodegradation and metabolism
